Non-homologous end-joining - Paracoccus stylophorae
KEGG pathway pstl03450
Organism: Paracoccus stylophorae (Prokaryotes > Bacteria > Alphaproteobacteria > Paracoccus)
Derived from the reference map by orthology, which does not show that the pathway is active here.
Class: Genetic Information Processing > Replication and repair

Genes:
- JHW45_00080: Ku protein [K10979]
- ligD (JHW45_00075): DNA ligase D [K01971; EC 6.5.1.1]
